Organism: Pandoraea oxalativorans. Proteins placed by automatic annotation (unreviewed entries).

Member: preQ1 synthase (EC 1.7.1.13). Genes: queF (MB84_08725, A0A0E3YC25)
  7-aminomethyl-7-carbaguanine + 2 NADP(+) = 7-cyano-7-carbaguanine + 2 NADPH + 3 H(+) [RHEA:13409]
Member: tRNA-guanosine(34) preQ1 transglycosylase (EC 2.4.2.29). Genes: tgt (MB84_09250, A0A0E3YC94)
  7-aminomethyl-7-carbaguanine + guanosine(34) in tRNA = 7-aminomethyl-7-carbaguanosine(34) in tRNA + guanine [RHEA:24104]
Member: S-adenosylmethionine:tRNA ribosyltransferase-isomerase (EC 2.4.99.17). Genes: queA (MB84_09255, A0A0E3U6L1)
  7-aminomethyl-7-carbaguanosine(34) in tRNA + S-adenosyl-L-methionine = epoxyqueuosine(34) in tRNA + adenine + L-methionine + 2 H(+) [RHEA:32155]
Member: epoxyqueuosine reductase (EC 1.17.99.6). Genes: queG (MB84_24300, A0A0E3U9M6)
  epoxyqueuosine(34) in tRNA + AH2 = queuosine(34) in tRNA + A + H2O [RHEA:32159]

Pathway: tRNA-queuosine biosynthesis (trna modification) in Pandoraea oxalativorans.
